Ribosome 50S subunit in Halocatena salina AD-1

Genome GCF_023115355.1 (Euryarchaeota); 18 of 33 orthologous groups present.

- RplA, Ribosomal protein L1 (COG0081): MW046_RS10950 (WP_247993140.1, 212 aa)
- RplB, Ribosomal protein L2 (COG0090): MW046_RS11245 (WP_247993196.1, 242 aa)
- RplC, Ribosomal protein L3 (COG0087): MW046_RS11230 (WP_247993193.1, 338 aa)
- RplD, Ribosomal protein L4 (COG0088): MW046_RS11235 (WP_247993194.1, 247 aa)
- RplE, Ribosomal protein L5 (COG0094): MW046_RS11295 (WP_247993206.1, 176 aa)
- RplF, Ribosomal protein L6P/L9E (COG0097): MW046_RS11310 (WP_247993209.1, 179 aa)
- RplJ, Ribosomal protein L10 (COG0244): MW046_RS10955 (WP_247993141.1, 348 aa)
- RplK, Ribosomal protein L11 (COG0080): MW046_RS10945 (WP_247993139.1, 161 aa)
- RplM, Ribosomal protein L13 (COG0102): MW046_RS02185 (WP_247993934.1, 146 aa)
- RplN, Ribosomal protein L14 (COG0093): MW046_RS11280 (WP_247993203.1, 132 aa)
- RplO, Ribosomal protein L15 (COG0200): MW046_RS11340 (WP_247993215.1, 163 aa)
- RplP, Ribosomal protein L16/L10AE (COG0197): MW046_RS08305 (WP_247992651.1, 176 aa)
- RplR, Ribosomal protein L18 (COG0256): MW046_RS11325 (WP_247993212.1, 184 aa)
- RplV, Ribosomal protein L22 (COG0091): MW046_RS11255 (WP_247993198.1, 153 aa)
- RplW, Ribosomal protein L23 (COG0089): MW046_RS11240 (WP_247993195.1, 87 aa)
- RplX, Ribosomal protein L24 (COG0198): MW046_RS11285 (WP_247993204.1, 119 aa)
- RpmC, Ribosomal protein L29 (COG0255): MW046_RS11265 (WP_247993200.1, 71 aa)
- RpmD, Ribosomal protein L30/L7E (COG1841): MW046_RS11335 (WP_247993214.1, 153 aa)
Not found in this genome: RplI (COG0359), RplL (COG0222), RplQ (COG0203), RplS (COG0335), RplT (COG0292), RplU (COG0261), RplY (COG1825), RpmA (COG0211), RpmB (COG0227), RpmE (COG0254), RpmF (COG0333), RpmG (COG0267), RpmH (COG0230), RpmI (COG0291), RpmJ (COG0257)
